Organism: Glycine max
Source: MapMan bin assignment (PLAZA 5.0)

Genes assigned to this bin (2):
- LOC100500456 (uncharacterized LOC100500456)
- LOC100797820 (cytochrome c6, chloroplastic)

MapMan bin: Photosynthesis > photophosphorylation > Cytb6/f to PS-I electron carriers > cytochrome hemoprotein (Cytc6a)
Identifier: 1.1.3.2
Parent bin: Photosynthesis > photophosphorylation > Cytb6/f to PS-I electron carriers
